Arginine biosynthesis - Alexandromys fortis (reed vole)
KEGG pathway mfot00220
Organism: Alexandromys fortis (reed vole) (Eukaryotes > Animals > Mammals > Rodents)
Derived from the reference map by orthology, which does not show that the pathway is active here.
Class: Metabolism > Amino acid metabolism

## Urea cycle (module M00029, complete in this genome)
1) Ammonia => Carbamoyl phosphate. 2 ATP + Ammonia + CO2 + H2O <=> 2 ADP + Orthophosphate + Carbamoyl phosphate (R00149, EC 6.3.4.16). Catalysed by carbamoyl-phosphate synthase (ammonia): Cps1 (126508819).
2) Carbamoyl phosphate + L-Ornithine => L-Citrulline. Carbamoyl phosphate + L-Ornithine <=> Orthophosphate + L-Citrulline (R01398, EC 2.1.3.3). Catalysed by ornithine carbamoyltransferase: Otc (126496034).
3) L-Citrulline + L-Aspartate => N-(L-Arginino)succinate. ATP + L-Citrulline + L-Aspartate <=> AMP + Diphosphate + N-(L-Arginino)succinate (R01954, EC 6.3.4.5). Catalysed by argininosuccinate synthase: Ass1 (126509456).
4) N-(L-Arginino)succinate => L-Arginine + Fumarate. N-(L-Arginino)succinate <=> Fumarate + L-Arginine (R01086, EC 4.3.2.1). Catalysed by argininosuccinate lyase: Asl (126504244).
5) L-Arginine => L-Ornithine + Urea. L-Arginine + H2O <=> L-Ornithine + Urea (R00551, EC 3.5.3.1). Catalysed by arginase: Arg1 (126494860), Arg2 (126511395).

## Ornithine-ammonia cycle (module M00978, partly present)
1) Ammonia => L-Glutamine. ATP + L-Glutamate + Ammonia <=> ADP + Orthophosphate + L-Glutamine (R00253, EC 6.3.1.2). Catalysed by glutamine synthetase: 126493277, Glul (126497367).
2) L-Glutamine => Carbamoyl phosphate. 2 ATP + L-Glutamine + HCO3- + H2O <=> 2 ADP + Orthophosphate + L-Glutamate + Carbamoyl phosphate (R00575, EC 6.3.5.5). Catalysed by carbamoyl-phosphate synthase / aspartate carbamoyltransferase / dihydroorotase: Cad (126492237).
3) Carbamoyl phosphate => L-Citrulline. Reaction R01398 (Otc), as in step 2 of module M00029.
4) L-Citrulline => N-(L-Arginino)succinate. Reaction R01954 (Ass1), as in step 3 of module M00029.
5) N-(L-Arginino)succinate => L-Arginine. Reaction R01086 (Asl), as in step 4 of module M00029.
6) L-Arginine => CO2 + Ammonia. Reaction R13308. No gene is listed for this step.

## Further reactions
L-Glutamate => N-Acetyl-L-glutamate. Acetyl-CoA + L-Glutamate <=> CoA + N-Acetyl-L-glutamate (R00259, EC 2.3.1.1). Catalysed by N-acetylglutamate synthase: Nags (126510121).
N-Acetylornithine => L-Ornithine. N-Acetylornithine + H2O <=> Acetate + L-Ornithine (R00669, EC 3.5.1.14). Catalysed by aminoacylase: Acy1 (126499781).
L-Glutamate <=> Ammonia. L-Glutamate + NAD+ + H2O <=> 2-Oxoglutarate + Ammonia + NADH + H+ (R00243, EC 1.4.1.3). Catalysed by glutamate dehydrogenase (NAD(P)+): Glud1 (126500631).
L-Glutamate <=> Ammonia. L-Glutamate + NADP+ + H2O <=> 2-Oxoglutarate + Ammonia + NADPH + H+ (R00248, EC 1.4.1.3). Catalysed by glutamate dehydrogenase (NAD(P)+): Glud1.
L-Arginine <=> L-Citrulline. 2 L-Arginine + 4 Oxygen + 3 NADPH + 3 H+ <=> 2 Nitric oxide + 2 L-Citrulline + 3 NADP+ + 4 H2O (R00557, EC 1.14.13.39). Catalysed by nitric-oxide synthase, brain: Nos1 (126511745); nitric-oxide synthase, inducible: Nos2 (126492340); nitric-oxide synthase, endothelial: Nos3 (126489431).
L-Glutamine => Ammonia. L-Glutamine + H2O <=> L-Glutamate + Ammonia (R00256, EC 3.5.1.2, 6.3.5.5). Catalysed by glutaminase: Gls2 (126492025), Gls (126511874); carbamoyl-phosphate synthase / aspartate carbamoyltransferase / dihydroorotase: Cad.
2-Oxoglutarate => L-Glutamate. L-Alanine + 2-Oxoglutarate <=> Pyruvate + L-Glutamate (R00258, EC 2.6.1.2). Catalysed by alanine transaminase: Gpt2 (126487712), Gpt (126503543).
2-Oxoglutarate => L-Glutamate. L-Aspartate + 2-Oxoglutarate <=> Oxaloacetate + L-Glutamate (R00355, EC 2.6.1.1). Catalysed by aspartate aminotransferase, cytoplasmic: Got1l1 (126504451), Got1 (126504685); aspartate aminotransferase, mitochondrial: Got2 (126502729).

## Modules complete in this genome
Urea cycle (M00029)
Arginine biosynthesis, ornithine => arginine (M00844)
